Pathway: Histidine metabolism - Candidatus Caldarchaeum subterraneum
KEGG pathway csu00340
Organism: Candidatus Caldarchaeum subterraneum (Prokaryotes > Archaea > Nitrososphaerota > Caldarchaeum)
The steps and any description are KEGG's general ones. This genome's genes are matched to them by orthology.
Class: Metabolism > Amino acid metabolism

[Histidine biosynthesis, PRPP => histidine (module M00026, partly present)]
Step 1: 5-Phospho-alpha-D-ribose 1-diphosphate <=> 1-(5-Phospho-D-ribosyl)-ATP. 1-(5-Phospho-D-ribosyl)-ATP + Diphosphate <=> ATP + 5-Phospho-alpha-D-ribose 1-diphosphate (R01071, EC 2.4.2.17). Catalysed by ATP phosphoribosyltransferase: CSUB_C1116.
Step 2: 1-(5-Phospho-D-ribosyl)-ATP => Phosphoribosyl-AMP. Reaction R04035. No gene is listed for this step.
Step 3: Phosphoribosyl-AMP => 5-(5-Phospho-D-ribosylaminoformimino)-1-(5-phosphoribosyl)-imidazole-4-carboxamide. Phosphoribosyl-AMP + H2O <=> 5-(5-Phospho-D-ribosylaminoformimino)-1-(5-phosphoribosyl)-imidazole-4-carboxamide (R04037, EC 3.5.4.19). Catalysed by phosphoribosyl-AMP cyclohydrolase: CSUB_C1118.
Step 4: 5-(5-Phospho-D-ribosylaminoformimino)-1-(5-phosphoribosyl)-imidazole-4-carboxamide <=> N-(5'-Phospho-D-1'-ribulosylformimino)-5-amino-1-(5''-phospho-D-ribosyl)-4-imidazolecarboxamide (R04640, EC 5.3.1.16). Catalysed by phosphoribosyl isomerase A: CSUB_C1120.
Step 5: N-(5'-Phospho-D-1'-ribulosylformimino)-5-amino-1-(5''-phospho-D-ribosyl)-4-imidazolecarboxamide => D-erythro-1-(Imidazol-4-yl)glycerol 3-phosphate. N-(5'-Phospho-D-1'-ribulosylformimino)-5-amino-1-(5''-phospho-D-ribosyl)-4-imidazolecarboxamide + L-Glutamine <=> D-erythro-1-(Imidazol-4-yl)glycerol 3-phosphate + 1-(5'-Phosphoribosyl)-5-amino-4-imidazolecarboxamide + L-Glutamate (R04558, EC 4.3.2.10). Catalysed by imidazole glycerol-phosphate synthase subunit HisF: CSUB_C1119; imidazole glycerol-phosphate synthase subunit HisH: CSUB_C1117.
Step 6: D-erythro-1-(Imidazol-4-yl)glycerol 3-phosphate => 3-(Imidazol-4-yl)-2-oxopropyl phosphate. D-erythro-1-(Imidazol-4-yl)glycerol 3-phosphate <=> 3-(Imidazol-4-yl)-2-oxopropyl phosphate + H2O (R03457, EC 4.2.1.19). Catalysed by imidazoleglycerol-phosphate dehydratase: CSUB_C1115.
Step 7: 3-(Imidazol-4-yl)-2-oxopropyl phosphate <=> L-Histidinol phosphate. L-Histidinol phosphate + 2-Oxoglutarate <=> 3-(Imidazol-4-yl)-2-oxopropyl phosphate + L-Glutamate (R03243, EC 2.6.1.9). Catalysed by histidinol-phosphate aminotransferase: CSUB_C1668.
Step 8: L-Histidinol phosphate => L-Histidinol. Reaction R03013. No gene is listed for this step.
Step 9: L-Histidinol => L-Histidinal. L-Histidinol + NAD+ <=> L-Histidinal + NADH + H+ (R03012, EC 1.1.1.23). Catalysed by histidinol dehydrogenase: CSUB_C0831.
Step 10: L-Histidinal => L-Histidine. L-Histidinal + H2O + NAD+ <=> L-Histidine + NADH + H+ (R01163, EC 1.1.1.23). Catalysed by histidinol dehydrogenase: CSUB_C0831.

[Compounds on the reference map, across all species]
L-Glutamate; 2-Oxoglutarate; L-Aspartate; 5-Phospho-alpha-D-ribose 1-diphosphate; L-Histidine; Carnosine; Histamine; N-Formimino-L-glutamate; Urocanate; L-Histidinol; N-Formyl-L-aspartate; N-Formyl-L-glutamate; L-Histidinol phosphate; N(pi)-Methyl-L-histidine; beta-Alanyl-N(pi)-methyl-L-histidine; 3-(Imidazol-4-yl)-2-oxopropyl phosphate; L-Histidinal; 1-(5-Phospho-D-ribosyl)-ATP; Phosphoribosyl-AMP; Imidazole-4-acetate; Imidazol-5-yl-pyruvate; N-Formimino-L-aspartate; 4-Imidazolone-5-propanoate; 1-(5-Phosphoribosyl)imidazole-4-acetate; D-erythro-1-(Imidazol-4-yl)glycerol 3-phosphate; 1-(5'-Phosphoribosyl)-5-amino-4-imidazolecarboxamide; 5-(5-Phospho-D-ribosylaminoformimino)-1-(5-phosphoribosyl)-imidazole-4-carboxamide; N-(5'-Phospho-D-1'-ribulosylformimino)-5-amino-1-(5''-phospho-D-ribosyl)-4-imidazolecarboxamide; N-Methylhistamine; Imidazole-4-acetaldehyde; (1-Ribosylimidazole)-4-acetate; 4-Imidazolone-5-acetate; 4-(beta-Acetylaminoethyl)imidazole; Hydantoin-5-propionate; Imidazole lactate; Ergothioneine; Thiourocanic acid; 4-Oxoglutaramate; Hercynine; Methylimidazole acetaldehyde; Methylimidazoleacetic acid; N-Carbamyl-L-glutamate; Isoglutamine; Formylisoglutamine; Dihydrourocanate; S-(Hercyn-2-yl)-L-cysteine S-oxide; gamma-L-Glutamyl-S-(hercyn-2-yl)-L-cysteine S-oxide

[Related pathways]
Pentose phosphate pathway; Purine metabolism; Alanine, aspartate and glutamate metabolism
